A KEGG organism pathway
Organism: Prescottella equi (Prokaryotes > Bacteria > Actinomycetota > Prescottella)
Genes are placed on KEGG's reference pathway by orthology. The organism may not use every step.

## Reactions
5-Aminopentanoate <=> 5-Oxopentanoate. 5-Aminopentanoate + 2-Oxoglutarate <=> 5-Oxopentanoate + L-Glutamate (R02274, EC 2.6.1.48). Catalysed by 4-aminobutyrate aminotransferase / (S)-3-amino-2-methylpropionate transaminase / 5-aminovalerate transaminase: gabT (REQ_17770).
5-Oxopentanoate <=> Glutarate. 5-Oxopentanoate + NAD+ + H2O <=> Glutarate + NADH + H+ (R02401, EC 1.2.1.20). Catalysed by succinate-semialdehyde dehydrogenase / glutarate-semialdehyde dehydrogenase: REQ_01020, REQ_11300, REQ_18860, REQ_25060, REQ_45830.
Glutaryl-CoA => Crotonoyl-CoA. Glutaryl-CoA + Electron-transferring flavoprotein <=> Crotonoyl-CoA + Reduced electron-transferring flavoprotein + CO2 (R02488, EC 1.3.8.6). Catalysed by glutaryl-CoA dehydrogenase: REQ_03270.
Crotonoyl-CoA => (S)-3-Hydroxybutanoyl-CoA. (S)-3-Hydroxybutanoyl-CoA <=> Crotonoyl-CoA + H2O (R03026, EC 4.2.1.17). Catalysed by enoyl-CoA hydratase: REQ_14300, REQ_17200, REQ_31830; 3-hydroxyacyl-CoA dehydrogenase / enoyl-CoA hydratase / 3-hydroxybutyryl-CoA epimerase: REQ_03780.
(S)-3-Hydroxybutanoyl-CoA <=> Acetoacetyl-CoA. (S)-3-Hydroxybutanoyl-CoA + NAD+ <=> Acetoacetyl-CoA + NADH + H+ (R01975, EC 1.1.1.35). Catalysed by 3-hydroxyacyl-CoA dehydrogenase / enoyl-CoA hydratase / 3-hydroxybutyryl-CoA epimerase: REQ_03780.
Acetoacetyl-CoA => Acetyl-CoA. 2 Acetyl-CoA <=> CoA + Acetoacetyl-CoA (R00238, EC 2.3.1.9). Catalysed by acetyl-CoA C-acetyltransferase: REQ_03770, REQ_07270, REQ_12790, REQ_17700, REQ_21310, REQ_33610, REQ_41010, REQ_43150.
L-2-Aminoadipate 6-semialdehyde <=> L-2-Aminoadipate (R13037). Catalysed by L-aminoadipate-semialdehyde dehydrogenase: REQ_34000.
Enzyme N6-(dihydrolipoyl)lysine => Enzyme N6-(lipoyl)lysine. Enzyme N6-(dihydrolipoyl)lysine + NAD+ <=> Enzyme N6-(lipoyl)lysine + NADH + H+ (R07618, EC 1.8.1.4). Catalysed by dihydrolipoyl dehydrogenase: REQ_38520.
4-Trimethylammoniobutanal => 4-Trimethylammoniobutanoate. 4-Trimethylammoniobutanal + NAD+ + H2O <=> 4-Trimethylammoniobutanoate + NADH + H+ (R03283, EC 1.2.1.3). Catalysed by aldehyde dehydrogenase (NAD+): REQ_13770, REQ_36910, REQ_41210.

Name of this pathway: Lysine degradation - Prescottella equi
KEGG pathway req00310
Class: Metabolism > Amino acid metabolism
